One subsystem of EMBL GEMs Desulfatibacillum aliphaticivorans DSM 15576, a genome-scale metabolic model of Desulfatibacillum aliphaticivorans DSM 15576: 10 reactions and 11 genes.
The model file names no subsystems; reactions are grouped by the subsystem or pathway that their identifiers have in BiGG, VMH, KEGG or MetaCyc, so a group may be only a fragment of its pathway.

1. Formate dehydrogenase (quinone-8: 2 protons), EC 1.2.2.1
   Formate [cytosol] + 3 H+ [cytosol] + Ubiquinone-8 [cytosol] => CO2 [cytosol] + Ubiquinol-8 [cytosol] + 2 H+ [extracellular space]
   Genes: WP_028313574.1

2. Glycerol-3-phosphate dehydrogenase (ubiquinone-8)
   Glycerol 3-phosphate + Ubiquinone-8 => Dihydroxyacetone phosphate + Ubiquinol-8  (cytosol)
   Genes: WP_028313610.1

3. Glycerol-3-phosphate dehydrogenase (menaquinone-8)
   Glycerol 3-phosphate + Menaquinone 8 => Dihydroxyacetone phosphate + Menaquinol 8  (cytosol)
   Genes: WP_028313610.1

4. L-Lactate dehydrogenase (ubiquinone), EC 1.1.2.3
   L-Lactate + Ubiquinone-8 => Pyruvate + Ubiquinol-8  (cytosol)
   Genes: WP_028314524.1 and WP_051327161.1 and WP_051327162.1

5. Pyruvate oxidase
   H2O + Pyruvate + Ubiquinone-8 => Acetate + CO2 + Ubiquinol-8  (cytosol)
   Genes: WP_028316276.1

6. L-Lactate dehydrogenase (menaquinone), EC 1.1.2.3
   L-Lactate + Menaquinone 8 => Menaquinol 8 + Pyruvate  (cytosol)
   Genes: WP_028314524.1 and WP_051327161.1 and WP_051327162.1

7. NADPH Quinone Reductase (Menaquinone-8)
   H+ + Menaquinone 8 + NADPH => Menaquinol 8 + NADP+  (cytosol)
   Genes: WP_028313794.1 and WP_051327011.1

8. Thioredoxin reductase (NADPH), EC 1.8.1.9
   H+ + NADPH + Oxidized thioredoxin => NADP+ + Reduced thioredoxin  (cytosol)
   Genes: WP_012610221.1 or WP_015947172.1 or WP_028313786.1

9. Glycerol-3-phosphate dehydrogenase (demethylmenaquinone-8), EC 1.1.99.5
   2-Demethylmenaquinone 8 + Glycerol 3-phosphate => 2-Demethylmenaquinol 8 + Dihydroxyacetone phosphate  (cytosol)
   Genes: WP_028313610.1

10. Trimethylamine N-oxide reductase (demethylmenaquinol 8)
   2-Demethylmenaquinol 8 [cytosol] + H+ [extracellular space] + Trimethylamine N-oxide [extracellular space] => 2-Demethylmenaquinone 8 [cytosol] + H2O [extracellular space] + Trimethylamine [extracellular space]

Genes: WP_028313574.1, WP_028313610.1, WP_028314524.1, WP_051327161.1, WP_051327162.1, WP_028313794.1, WP_051327011.1, WP_028316276.1, WP_012610221.1, WP_015947172.1, WP_028313786.1

Subsystem: Oxidative Phosphorylation